Organism: Populus trichocarpa
Source: PlantGSEA

Genes (1):
- Potri.013G062900

Gene list: KEGG_GOLGI_SNAP_RECEPTOR_COMPLEX_MEMBER_2
golgi SNAP receptor complex member 2
